Lanosterol biosynthesis in Penelope pileata

Class: Terpene metabolism. Proteins placed by automatic annotation (unreviewed entries).

Sub-pathway: lanosterol from farnesyl diphosphate
Step 1 of 3: squalene synthase (EC 2.5.1.21). Genes: Fdft1 (PENPIL_R02071, A0A851NH06)
  2 (2E,6E)-farnesyl diphosphate + NADPH + H(+) = squalene + 2 diphosphate + NADP(+) [RHEA:32295]
  2 (2E,6E)-farnesyl diphosphate + NADH + H(+) = squalene + 2 diphosphate + NAD(+) [RHEA:32299]
  2 (2E,6E)-farnesyl diphosphate = presqualene diphosphate + diphosphate [RHEA:22672]
  presqualene diphosphate + NADH + H(+) = squalene + diphosphate + NAD(+) [RHEA:22228]
  presqualene diphosphate + NADPH + H(+) = squalene + diphosphate + NADP(+) [RHEA:22232]
Step 2 of 3: squalene monooxygenase (EC 1.14.14.17). Genes: Sqle (PENPIL_R14682, A0A851PB45)
  squalene + reduced [NADPH--hemoprotein reductase] + O2 = (S)-2,3-epoxysqualene + oxidized [NADPH--hemoprotein reductase] + H2O + H(+) [RHEA:25282]
